Organism: Arabidopsis thaliana

Receptors in cell-cell communication lists:
1. AT1G04300: listed by PlantPhoneDB; from STRING

Ligand: AT5G39365